Citrate cycle (TCA cycle) - Bacillus glycinifermentans
KEGG pathway bgy00020
Organism: Bacillus glycinifermentans (Prokaryotes > Bacteria > Bacilli > Bacillus)
Projected from a reference pathway through KEGG orthologs, so not all of it need apply to this organism.
Class: Metabolism > Carbohydrate metabolism

The citrate cycle (TCA cycle, Krebs cycle) is an important aerobic pathway for the final steps of the oxidation of carbohydrates and fatty acids. The cycle starts with acetyl-CoA, the activated form of acetate, derived from glycolysis and pyruvate oxidation for carbohydrates and from beta oxidation of fatty acids. The two-carbon acetyl group in acetyl-CoA is transferred to the four-carbon compound of oxaloacetate to form the six-carbon compound of citrate. In a series of reactions two carbons in citrate are oxidized to CO2 and the reaction pathway supplies NADH for use in the oxidative phosphorylation and other metabolic processes. The pathway also supplies important precursor metabolites including 2-oxoglutarate. At the end of the cycle the remaining four-carbon part is transformed back to oxaloacetate. According to the genome sequence data, many organisms seem to lack genes for the full cycle, but contain genes for specific segments.

[Citrate cycle (TCA cycle, Krebs cycle) (module M00009, complete in this genome)]
1) Acetyl-CoA + Oxaloacetate <=> Citrate. Citrate + CoA <=> Acetyl-CoA + H2O + Oxaloacetate (R00351, EC 2.3.3.1, 2.3.3.5). Catalysed by citrate synthase: citA (BGLY_1041), mmgD (BGLY_4500); 2-methylcitrate synthase: citZ (BGLY_3449).
2) Citrate <=> Isocitrate. Citrate <=> cis-Aconitate + H2O (R01325, EC 4.2.1.3). Catalysed by aconitate hydratase A / 2-methylisocitrate dehydratase: citB (BGLY_2261). Then: Isocitrate <=> cis-Aconitate + H2O (R01900, EC 4.2.1.3). Catalysed by aconitate hydratase A / 2-methylisocitrate dehydratase: citB. Alternatively: Citrate <=> Isocitrate (R01324, EC 4.2.1.3). Catalysed by aconitate hydratase A / 2-methylisocitrate dehydratase: citB.
3) Isocitrate => 2-Oxoglutarate. Isocitrate + NADP+ <=> Oxalosuccinate + NADPH + H+ (R01899, EC 1.1.1.42). Catalysed by isocitrate dehydrogenase: icd (BGLY_3448). Then: Oxalosuccinate <=> 2-Oxoglutarate + CO2 (R00268, EC 1.1.1.42). Catalysed by isocitrate dehydrogenase: icd. Alternatively: Isocitrate + NADP+ <=> 2-Oxoglutarate + CO2 + NADPH + H+ (R00267, EC 1.1.1.42). Catalysed by isocitrate dehydrogenase: icd.
4) 2-Oxoglutarate + Enzyme N6-(lipoyl)lysine => [Dihydrolipoyllysine-residue succinyltransferase] S-succinyldihydrolipoyllysine. 2-Oxoglutarate + Thiamin diphosphate <=> 3-Carboxy-1-hydroxypropyl-ThPP + CO2 (R00621, EC 1.2.4.2). Catalysed by 2-oxoglutarate dehydrogenase E1 component: odhA (BGLY_2511). Then: 3-Carboxy-1-hydroxypropyl-ThPP + Enzyme N6-(lipoyl)lysine <=> [Dihydrolipoyllysine-residue succinyltransferase] S-succinyldihydrolipoyllysine + Thiamin diphosphate (R03316, EC 1.2.4.2). Catalysed by 2-oxoglutarate dehydrogenase E1 component: odhA. Alternatively: 2-Oxoglutarate + Enzyme N6-(lipoyl)lysine <=> [Dihydrolipoyllysine-residue succinyltransferase] S-succinyldihydrolipoyllysine + CO2 (R01700, EC 1.2.4.2). Catalysed by 2-oxoglutarate dehydrogenase E1 component: odhA.
5) [Dihydrolipoyllysine-residue succinyltransferase] S-succinyldihydrolipoyllysine <=> Succinyl-CoA + Enzyme N6-(dihydrolipoyl)lysine. Succinyl-CoA + Enzyme N6-(dihydrolipoyl)lysine <=> CoA + [Dihydrolipoyllysine-residue succinyltransferase] S-succinyldihydrolipoyllysine (R02570, EC 2.3.1.61). Catalysed by 2-oxoglutarate dehydrogenase E2 component (dihydrolipoamide succinyltransferase): BGLY_2510.
6) Enzyme N6-(dihydrolipoyl)lysine <=> Enzyme N6-(lipoyl)lysine. Enzyme N6-(dihydrolipoyl)lysine + NAD+ <=> Enzyme N6-(lipoyl)lysine + NADH + H+ (R07618, EC 1.8.1.4). Catalysed by dihydrolipoyl dehydrogenase: pdhD (BGLY_1671), bfmBC (BGLY_2861), BGLY_0871.
7) Succinyl-CoA <=> Succinate. ATP + Succinate + CoA <=> ADP + Orthophosphate + Succinyl-CoA (R00405, EC 6.2.1.5). Catalysed by succinyl-CoA synthetase alpha subunit: sucD (BGLY_1825); succinyl-CoA synthetase beta subunit: sucC (BGLY_1824).
8) Succinate <=> Fumarate. Quinone + Succinate <=> Hydroquinone + Fumarate (R02164, EC 1.3.5.1). Catalysed by succinate dehydrogenase flavoprotein subunit: sdhA (BGLY_3378); succinate dehydrogenase iron-sulfur subunit: sdhB (BGLY_3377); succinate dehydrogenase cytochrome b subunit: sdhC (BGLY_3379).
9) Fumarate <=> (S)-Malate. (S)-Malate <=> Fumarate + H2O (R01082, EC 4.2.1.2). Catalysed by fumarate hydratase, class II: fumC (BGLY_3880).
10) (S)-Malate <=> Oxaloacetate. (S)-Malate + NAD+ <=> Oxaloacetate + NADH + H+ (R00342, EC 1.1.1.37). Catalysed by malate dehydrogenase: mdh (BGLY_3447).

[Pyruvate oxidation, pyruvate => acetyl-CoA (module M00307, complete in this genome)]
1) Pyruvate + Thiamin diphosphate => 2-(alpha-Hydroxyethyl)thiamine diphosphate. Pyruvate + Thiamin diphosphate <=> 2-(alpha-Hydroxyethyl)thiamine diphosphate + CO2 (R00014, EC 1.2.4.1). Catalysed by pyruvate dehydrogenase E1 component subunit alpha: pdhA (BGLY_1668); pyruvate dehydrogenase E1 component subunit beta: pdhB (BGLY_1669).
2) 2-(alpha-Hydroxyethyl)thiamine diphosphate + Enzyme N6-(lipoyl)lysine <=> [Dihydrolipoyllysine-residue acetyltransferase] S-acetyldihydrolipoyllysine + Thiamin diphosphate (R03270, EC 1.2.4.1). Catalysed by pyruvate dehydrogenase E1 component subunit alpha: pdhA; pyruvate dehydrogenase E1 component subunit beta: pdhB.
3) [Dihydrolipoyllysine-residue acetyltransferase] S-acetyldihydrolipoyllysine <=> Acetyl-CoA + Enzyme N6-(dihydrolipoyl)lysine. Acetyl-CoA + Enzyme N6-(dihydrolipoyl)lysine <=> CoA + [Dihydrolipoyllysine-residue acetyltransferase] S-acetyldihydrolipoyllysine (R02569, EC 2.3.1.12). Catalysed by pyruvate dehydrogenase E2 component (dihydrolipoyllysine-residue acetyltransferase): BGLY_0870, pdhC (BGLY_1670).
* Alternative to steps 1-3: Pyruvate => Acetyl-CoA. Pyruvate + CoA + NAD+ <=> Acetyl-CoA + CO2 + NADH + H+ (R00209, EC 1.2.1.104). Catalysed by pyruvate dehydrogenase E1 component subunit alpha: pdhA; pyruvate dehydrogenase E1 component subunit beta: pdhB; dihydrolipoyl dehydrogenase: pdhD, bfmBC, BGLY_0871; pyruvate dehydrogenase E2 component (dihydrolipoyllysine-residue acetyltransferase): BGLY_0870, pdhC.
4) Enzyme N6-(dihydrolipoyl)lysine <=> Enzyme N6-(lipoyl)lysine. Reaction R07618 (pdhD, bfmBC, BGLY_0871), as in step 6 of module M00009.

[Further reactions]
* Oxaloacetate => Phosphoenolpyruvate. ATP + Oxaloacetate <=> ADP + Phosphoenolpyruvate + CO2 (R00341, EC 4.1.1.49). Catalysed by phosphoenolpyruvate carboxykinase (ATP): pckA (BGLY_3605).
* Pyruvate => Oxaloacetate. ATP + Pyruvate + HCO3- <=> ADP + Orthophosphate + Oxaloacetate (R00344, EC 6.4.1.1). Catalysed by pyruvate carboxylase: pyc (BGLY_1695).

[Compounds on the reference map, across all species]
Pyruvate; Acetyl-CoA; 2-Oxoglutarate; Oxaloacetate; Succinate; Thiamin diphosphate; Phosphoenolpyruvate; Succinyl-CoA; Fumarate; (S)-Malate; Citrate; Isocitrate; cis-Aconitate; 2-(alpha-Hydroxyethyl)thiamine diphosphate; Oxalosuccinate; 3-Carboxy-1-hydroxypropyl-ThPP; Enzyme N6-(lipoyl)lysine; Enzyme N6-(dihydrolipoyl)lysine; [Dihydrolipoyllysine-residue succinyltransferase] S-succinyldihydrolipoyllysine; [Dihydrolipoyllysine-residue acetyltransferase] S-acetyldihydrolipoyllysine

[Modules complete in this genome]
* Citrate cycle, first carbon oxidation, oxaloacetate => 2-oxoglutarate (M00010)
* Citrate cycle, second carbon oxidation, 2-oxoglutarate => oxaloacetate (M00011)
* Gluconeogenesis, oxaloacetate => fructose-6P (M00003)
* Citrate cycle (TCA cycle, Krebs cycle) (M00009)
* Pyruvate oxidation, pyruvate => acetyl-CoA (M00307)
* Methylcitrate cycle (M00982)

[Related pathways]
* Glycolysis / Gluconeogenesis; Ascorbate and aldarate metabolism; Fatty acid biosynthesis; Fatty acid degradation; Oxidative phosphorylation; Arginine biosynthesis; Alanine, aspartate and glutamate metabolism; Valine, leucine and isoleucine degradation; Tyrosine metabolism; D-Amino acid metabolism; Glyoxylate and dicarboxylate metabolism
